4-aminobutanoate degradation IV

Organism: Zea mays Oh7B
Source: MaizeGDB_E2P2_Oh7B E2P2 pathway table (computationally predicted pathway/genome database)

Reaction steps:
1. 4-aminobutanoate + pyruvate => succinate semialdehyde + L-alanine (EC 2.6.1.96; RXN-6902)
   enzyme: 4-aminobutyrate--pyruvate transaminase, encoded by Zm00038ab029090, Zm00038ab072270, Zm00038ab081690, Zm00038ab133290, Zm00038ab174020, Zm00038ab238140, Zm00038ab427600, Zm00038ab441290, Zm00038ab449280
2. succinate semialdehyde + H2O + NAD+ => succinate + NADH + 2 H+ (EC 1.2.1.24; SUCCINATE-SEMIALDEHYDE-DEHYDROGENASE-RXN)
   enzyme: succinate-semialdehyde dehydrogenase (NAD(+)), encoded by Zm00038ab032670, Zm00038ab185010, Zm00038ab210520, Zm00038ab237840, Zm00038ab433850

Genes (14): Zm00038ab029090, Zm00038ab072270, Zm00038ab081690, Zm00038ab133290, Zm00038ab174020, Zm00038ab238140, Zm00038ab427600, Zm00038ab441290, Zm00038ab449280, Zm00038ab032670, Zm00038ab185010, Zm00038ab210520, Zm00038ab237840, Zm00038ab433850

Identifier: PWY-6473
Synonyms: GABA metabolism during fruit ripening; 4-aminobutyrate degradation IV; 4-aminobutanoic acid degradation IV
Pathway class: 4-Aminobutanoate Degradation
Evidence in the reference record: computational

Summary (from the reference record of this pathway):
General background: 4-aminobutyrate (syn. γ-aminobutyrate - GABA), a non-protein amino acid represents an important component of the free amino acid pool in plants [PMID 10529826]. It has been demonstrated that GABA is involved in many physiological incidents in plants such as stress protection, contribution to C:N balance, regulation of cytosolic pH, defense against pathogens, and a role of osmoregulation in the cell (for comprehensive review see [PMID 15003233]. In addition a new role has been attributed to GABA, the role of a signaling compound involved in plant glutamate regulation [PMID 14624837] [PMID 15003233]. About the pathway: The degradation of γ:-aminobutyrate (also referred to as GABA shunt) comprises basically three enzymatic steps, a decarboyxlation step from glutamate (compare L-glutamate degradation IV), a transamination step that converts GABA into succinic semialdehyde followed by a dehydrogenase that forms succinate. Succinate than may enter the TCA cycle II (plants and fungi) which is a central component of carbohydrate metabolism. The following enzyme, succinic semialdehyde dehydrogenase (SSADH) can catalyze the turnover of the semialdehyde to succinate either using NAD or NADP as cofactors. So far only the NAD-dependent succinic semialdehyde dehydrogenase has been identified and characterized in <Arabidopsis thaliana [PMID 12740438] [PMID 10517851]. Arabiodpsis mutants deficient in SSADH are characterized by the accumulation of reactive oxygen intermediates (ROI) that causes necrotic lesions and dwarfism. Moreover these plants accumulate γ-hydroxybutyrate a side product which may be the reason for observed aberrant phenotypes indicating a possible relationship between GABA shunt and the occurrence of ROI [PMID 15642352]. About This Pathway 4-aminobutanoate is a neurotransmitter inhibitor and is known to lower the blood pressure in humans [PMID 12627188]. The foods containing 4-aminobutanoate or GABA receives a lot of attention due to their known human health benefits. Wheat germ, wine and chocolate are some of the food products containing 4-aminobutanoate. Several plants synthesize GABA under stress conditions such as anaerobic conditions, low pH, low or high temperatures, darkness, and mechanical manipulation. GABA in plants provides protection against oxidative stress, and is also involved in pollen growth and development. Solanum lycopersicum plants have relatively higher levels of GABA [PMID 17955994], the molecular mechanism underlying GABA accumulation and catabolism is only now being revealed with several enzymes in this pathways being cloned and characterized [PMID 18713763]. It is currently assumed that the main GABA transaminase in plants utilizes pyruvate rather than 2-ketoglutarate. In Arabidopsis thaliana, only the AT3G22200-LER gene, which encodes a pyruvate-dependent transminase (GABA-TP), have been isolated. In an in vitro study, recombinant Arabidopsis GABA-TP used pyruvate and glyoxylate but not 2;-ketoglutarate as an amine acceptor. The GABA contents in flowers of an Arabidopsis GABA-TP-disrupted mutant were 100-fold higher than those measured in wild-type plants [PMID 12859897]. Transaminase activity has also been studied in soybean seeds, rice roots, tobacco leaves, radish mature leaves, tomato leaves and potato tubers, and in all of these cases, pyruvate-dependent activities were 1.2-19 times higher than 2-ketoglutarate-dependent activities [PMID 16658005, 16663565]. The dehydrogenases studied from plants so far appear to prefer NAD [PMID 18713763].
